Organism: Zancudomyces culisetae. Proteins placed by automatic annotation (unreviewed entries).

Sub-pathway: glycerone phosphate from glycerol (oxidative route)
Step 2 of 2: glycerone kinase (EC 2.7.1.29); triokinase (EC 2.7.1.28). Genes: AX774_g4259 (A0A1R1PMS0)
  dihydroxyacetone + ATP = dihydroxyacetone phosphate + ADP + H(+) [RHEA:15773]
  D-glyceraldehyde + ATP = D-glyceraldehyde 3-phosphate + ADP + H(+) [RHEA:13941]

Pathway: glycerol fermentation (polyol metabolism) in Zancudomyces culisetae.
